A KEGG organism pathway
Organism: Schinkia acidoalkalinis CFF1
Derived from the reference map by orthology, which does not show that the pathway is active here.
Only part of this genome's gene assignments is listed here.

[Reactions]
  Enzyme N6-(dihydrolipoyl)lysine <=> Enzyme N6-(lipoyl)lysine. Enzyme N6-(dihydrolipoyl)lysine + NAD+ <=> Enzyme N6-(lipoyl)lysine + NADH + H+ (R07618, EC 1.8.1.4). Catalysed by dihydrolipoyl dehydrogenase: lpdA (ACNQFZ_03910), lpdA (ACNQFZ_17360).
  Phosphoenolpyruvate => Pyruvate. ATP + Pyruvate <=> ADP + Phosphoenolpyruvate (R00200, EC 2.7.1.40). Catalysed by pyruvate kinase: pyk (ACNQFZ_15580).
  Pyruvate => Oxaloacetate. ATP + Pyruvate + HCO3- <=> ADP + Orthophosphate + Oxaloacetate (R00344, EC 6.4.1.1). Catalysed by pyruvate carboxylase: pyc (ACNQFZ_04675).
  Phosphoenolpyruvate => Pyruvate. Nucleoside triphosphate + Pyruvate <=> NDP + Phosphoenolpyruvate (R02320, EC 2.7.1.40). Catalysed by pyruvate kinase: pyk.
  (S)-Malate <=> Fumarate. (S)-Malate <=> Fumarate + H2O (R01082, EC 4.2.1.2). Catalysed by fumarate hydratase, class II: fumC (ACNQFZ_06140).

The pathway described above: Pyruvate metabolism - Schinkia acidoalkalinis CFF1
KEGG pathway sacl00620
Class: Metabolism > Carbohydrate metabolism
